Glycolysis / Gluconeogenesis in Entomoplasma somnilux ATCC 49194
Subsystem of EMBL GEMs Entomoplasma somnilux ATCC 49194, a genome-scale metabolic model of Entomoplasma somnilux ATCC 49194. It holds 13 reactions and 17 genes.
The model file names no subsystems; reactions are grouped by the subsystem or pathway that their identifiers have in BiGG, VMH, KEGG or MetaCyc, so a group may be only a fragment of its pathway.

1. Enolase (ENO), EC 4.2.1.11
   D-Glycerate 2-phosphate <-> H2O + Phosphoenolpyruvate  (cytosol)
   Genes: WP_024863463.1

2. Pyruvate kinase (PYK), EC 2.7.1.40
   ADP + H+ + Phosphoenolpyruvate -> ATP + Pyruvate  (cytosol)
   Genes: WP_024863458.1

3. L-lactate dehydrogenase (LDH_L), EC 1.1.1.27
   L-Lactate + NAD+ <-> H+ + NADH + Pyruvate  (cytosol)
   Genes: WP_024863261.1

4. Pyruvate dehydrogenase (PDH), EC 2.3.1.12
   CoA + NAD+ + Pyruvate -> Acetyl-CoA + CO2 + NADH  (cytosol)
   Genes: WP_024863450.1 and WP_024863451.1 and WP_024863452.1 and WP_024863453.1

5. Phosphoglycerate mutase (PGM), EC 5.4.2.12
   D-Glycerate 2-phosphate <-> 3-Phospho-D-glycerate  (cytosol)
   Genes: WP_024863473.1

6. Phosphoglycerate kinase (PGK), EC 2.7.2.3
   3-Phospho-D-glycerate + ATP <-> 3-Phospho-D-glyceroyl phosphate + ADP  (cytosol)
   Genes: WP_024863475.1 or WP_024863731.1

7. Glyceraldehyde-3-phosphate dehydrogenase (GAPD), EC 1.2.1.59
   Glyceraldehyde 3-phosphate + NAD+ + Phosphate <-> 3-Phospho-D-glyceroyl phosphate + H+ + NADH  (cytosol)
   Genes: WP_024863732.1

8. Fructose-bisphosphate aldolase (FBA), EC 4.1.2.13
   D-Fructose 1,6-bisphosphate <-> Dihydroxyacetone phosphate + Glyceraldehyde 3-phosphate  (cytosol)
   Genes: WP_024863634.1 or WP_024863835.1

9. Triose-phosphate isomerase (TPI), EC 5.3.1.1
   Dihydroxyacetone phosphate <-> Glyceraldehyde 3-phosphate  (cytosol)
   Genes: WP_024863475.1

10. Glucose-6-phosphate phosphatase (G6PP), EC 3.1.3.9
   D-Glucose 6-phosphate + H2O -> D-Glucose + Phosphate  (cytosol)
   Genes: WP_034942374.1

11. Hexokinase (D-glucose:ATP) (HEX1), EC 2.7.1.2
   ATP + D-Glucose -> ADP + D-Glucose 6-phosphate + H+  (cytosol)
   Genes: WP_024863269.1

12. Glucose-6-phosphate isomerase (PGI), EC 5.3.1.9
   D-Glucose 6-phosphate <-> D-Fructose 6-phosphate  (cytosol)
   Genes: WP_024863873.1

13. Phosphofructokinase (PFK), EC 2.7.1.11
   ATP + D-Fructose 6-phosphate -> ADP + D-Fructose 1,6-bisphosphate + H+  (cytosol)
   Genes: WP_024863459.1

Genes: WP_024863463.1, WP_024863634.1, WP_024863835.1, WP_034942374.1, WP_024863732.1, WP_024863269.1, WP_024863261.1, WP_024863450.1, WP_024863451.1, WP_024863452.1, WP_024863453.1, WP_024863459.1, WP_024863873.1, WP_024863475.1, WP_024863731.1, WP_024863473.1, WP_024863458.1